Faecalicatena sp. Marseille-Q4148
=================================

Carbohydrate-active enzymes of this genome, by CAZy family (locus or protein name [GenBank protein]).
Taxonomy ID: 2823316
Lineage: cellular organisms; Bacteria; Bacillati; Bacillota; Clostridia; Lachnospirales; Lachnospiraceae; Faecalicatena; unclassified Faecalicatena
Glycoside Hydrolases (GH) in 34 proteins; GlycosylTransferases (GT) in 34 proteins; Carbohydrate Esterases (CE) in 4 proteins; Carbohydrate-Binding Modules (CBM) in 6 proteins

GH1 (1): KFE17_11750 [QUO31522.1]
GH2 (3): KFE17_06890 [QUO33443.1]; KFE17_11905 [QUO31549.1]; KFE17_12555 [QUO31658.1]
GH13 (3): KFE17_02365 [QUO32619.1]; KFE17_08170 [QUO30892.1]; KFE17_09500 (GtfA) [QUO31119.1]
GH18 (1): KFE17_11355 [QUO31452.1]
GH23 (2): KFE17_09330 [QUO31087.1]; KFE17_03645 [QUO32858.1]
GH29 (1): KFE17_10290 [QUO31265.1]
GH31 (2): KFE17_08070 [QUO30874.1]; KFE17_07650 [QUO30799.1]
GH32 (1): KFE17_11840 [QUO31536.1]
GH33 (1): KFE17_10385 [QUO31282.1]
GH35 (1): KFE17_09445 [QUO31110.1]
GH36 (4): KFE17_09495 [QUO31118.1]; KFE17_10440 [QUO31293.1]; KFE17_10415 [QUO31288.1]; KFE17_10935 [QUO31384.1]
GH63 (1): KFE17_08925 [QUO31020.1]
GH77 (1): KFE17_13525 (MalQ) [QUO31826.1]
GH95 (1): KFE17_10695 [QUO31342.1]
GH109 (1): KFE17_09980 [QUO31207.1]
GH110 (1): KFE17_11890 [QUO31546.1]
GH112 (1): KFE17_07225 (GnpA) [QUO33505.1]
GH123 (1): KFE17_11110 [QUO31407.1]
GH129 (1): KFE17_06165 [QUO33311.1]
GH185 (1): KFE17_13775 [QUO31868.1]
GH190 (1): KFE17_04560 [QUO33025.1]
GHnc (1): KFE17_06995 [QUO33462.1]
GT2 (9): KFE17_10225 [QUO31252.1]; KFE17_10315 [QUO31269.1]; KFE17_07010 [QUO33465.1]; KFE17_13095 [QUO31747.1]; KFE17_06935 [QUO33450.1]; KFE17_10200 [QUO31247.1]; KFE17_10230 [QUO31253.1]; KFE17_10090 [QUO31226.1]; KFE17_06940 [QUO33451.1]
GT2+GT2 (2): KFE17_06950 [QUO33453.1]; KFE17_06965 [QUO33456.1]
GT4 (8): KFE17_10205 [QUO31248.1]; KFE17_06665 [QUO33398.1]; KFE17_07035 [QUO33470.1]; KFE17_10210 [QUO31249.1]; KFE17_10245 [QUO31256.1]; KFE17_06670 [QUO33399.1]; KFE17_10115 [QUO31231.1]; KFE17_10275 [QUO31262.1]
GT5 (1): KFE17_04775 (GlgA) [QUO33066.1]
GT28 (1): KFE17_11480 [QUO31473.1]
GT32 (2): KFE17_10085 [QUO31225.1]; KFE17_10220 [QUO31251.1]
GT35 (1): KFE17_11285 [QUO31441.1]
GT51 (2): KFE17_13785 [QUO31870.1]; KFE17_07400 [QUO33537.1]
GT119 (4): KFE17_06805 [QUO33426.1]; KFE17_06755 [QUO33416.1]; KFE17_02880 [QUO32715.1]; KFE17_04035 [QUO32928.1]
GT122 (1): KFE17_10250 [QUO31257.1]
GTnc (3): KFE17_15175 [QUO32116.1]; KFE17_10265 [QUO31260.1]; KFE17_10110 [QUO31230.1]
CE4 (3): KFE17_07475 [QUO33551.1]; KFE17_01085 [QUO32390.1]; KFE17_06425 [QUO33649.1]
CE9 (1): KFE17_08290 (NagA) [QUO30913.1]
CBM34+GH13 (1): KFE17_10490 [QUO31302.1]
CBM48+GH13 (2): KFE17_04375 [QUO32991.1]; KFE17_11540 (GlgB) [QUO31484.1]
CBM50 (3): KFE17_13535 [QUO31828.1]; KFE17_02965 [QUO32732.1]; KFE17_12415 [QUO31640.1]